Chorismate biosynthesis in Amycolatopsis thailandensis

Class: Metabolic intermediate biosynthesis. Proteins placed by automatic annotation (unreviewed entries).

Sub-pathway: chorismate from D-erythrose 4-phosphate and phosphoenolpyruvate
Step 1 of 7: 3-deoxy-7-phosphoheptulonate synthase (EC 2.5.1.54). Genes: CFP71_33895 (A0A229RNI7), CFP71_19700 (A0A229S6P1), CFP71_11770 (A0A229SCQ2), CFP71_03015 (A0A229SI02)
  D-erythrose 4-phosphate + phosphoenolpyruvate + H2O = 7-phospho-2-dehydro-3-deoxy-D-arabino-heptonate + phosphate [RHEA:14717]
Step 2 of 7: 3-dehydroquinate synthase (EC 4.2.3.4). Genes: aroB (CFP71_41205, A0A229RB68)
  7-phospho-2-dehydro-3-deoxy-D-arabino-heptonate = 3-dehydroquinate + phosphate [RHEA:21968]
Step 3 of 7: 3-dehydroquinate dehydratase (EC 4.2.1.10). Genes: aroQ (CFP71_41210, A0A229RAQ5)
  3-dehydroquinate = 3-dehydroshikimate + H2O [RHEA:21096]
Step 5 of 7: shikimate kinase (EC 2.7.1.71). Genes: aroK (CFP71_41195, A0A229RAR1)
  shikimate + ATP = 3-phosphoshikimate + ADP + H(+) [RHEA:13121]
Step 6 of 7: 3-phosphoshikimate 1-carboxyvinyltransferase (EC 2.5.1.19). Genes: aroA (CFP71_39730, A0A229RE98), aroA (CFP71_34245, A0A229RMB3)
  3-phosphoshikimate + phosphoenolpyruvate = 5-O-(1-carboxyvinyl)-3-phosphoshikimate + phosphate [RHEA:21256]
Step 7 of 7: chorismate synthase (EC 4.2.3.5). Genes: aroC (CFP71_41190, A0A229RAQ6)
  5-O-(1-carboxyvinyl)-3-phosphoshikimate = chorismate + phosphate [RHEA:21020]
